One subsystem of Gut microbiome atlas model msp_1984, a genome-scale metabolic model of unclassified Muribaculaceae (metagenomic species pangenome msp_1984): 17 reactions.
The model file names no subsystems; reactions are grouped by the subsystem or pathway that their identifiers have in BiGG, VMH, KEGG or MetaCyc, so a group may be only a fragment of its pathway.

reaction | equation | compartment | EC | gene rule | PMID
ATP:L-aspartate 4-phosphotransferase | ATP + L-Aspartate + H+ ⇌ ADP + 4-Phospho-L-aspartate | cytosol | 2.7.2.4 | - | -
L-Aspartate-4-semialdehyde:NADP+ oxidoreductase (phosphorylating) | NADP + Phosphate + L-Aspartate4-semialdehyde ⇌ NADPH + 4-Phospho-L-aspartate | cytosol | 1.2.1.11 | - | -
L-O-Phosphoserine phosphohydrolase | H2O + phosphoserine → Phosphate + L-Serine + H+ | cytosol | 3.1.3.3 | - | -
L-serine ammonia-lyase | L-Serine → NH3 + Pyruvate | cytosol | 4.2.1.13, 4.3.1.15, 4.3.1.17, 4.3.1.19 | - | -
L-Serine:glyoxylate aminotransferase | Glyoxalate + L-Serine ⇌ Glycine + Hydroxypyruvate | cytosol | 2.6.1.45 | - | -
5,10-Methylenetetrahydrofolate:glycine hydroxymethyltransferase | H2O + Glycine + 5-10-Methylenetetrahydrofolate ⇌ L-Serine + Tetrahydrofolate | cytosol | 2.1.2.1 | - | -
glycine:lipoylprotein oxidoreductase (decarboxylating and | Glycine + H+ + Lipoylprotein → CO2 + S-Aminomethyldihydrolipoylprotein | cytosol | 1.4.4.2 | - | -
D-Glycerate:NADP+ 2-oxidoreductase | NADH + H+ + Hydroxypyruvate → NAD + Glycerate | cytosol | 1.1.1.26, 1.1.1.29, 1.1.1.81 | - | -
L-Cystathionine Lysteine-lyase (deaminating) | H2O + Cystathionine ⇌ NH3 + L-Cysteine + 2-Oxobutyrate | cytosol | 4.4.1.1 | - | -
O-Phospho-L-homoserine phospho-lyase (adding water) | H2O + O-Phospho-L-homoserine → Phosphate + H+ + L-Threonine | cytosol | 4.2.3.1, 4.2.99.2 | - | -
L-threonine ammonia-lyase | L-Threonine → NH3 + 2-Oxobutyrate | cytosol | 4.3.1.19 | - | -
L-Homoserine:NADP+ oxidoreductase | NADPH + H+ + L-Aspartate4-semialdehyde → NADP + L-Homoserine | cytosol | 1.1.1.3 | - | -
dihydrolipoylprotein:NAD+ oxidoreductase | NAD + Dihydrolipolprotein ⇌ NADH + H+ + Lipoylprotein | cytosol | 1.8.1.4 | - | -
3-Phospho-D-glycerate:NAD+ 2-oxidoreductase | NADH + H+ + 3-Phosphonooxypyruvate → NAD + 3-Phosphoglycerate | cytosol | 1.1.1.95 | - | -
3-Phosphoserine:2-oxoglutarate aminotransferase | 2-Oxoglutarate + phosphoserine ⇌ L-Glutamate + 3-Phosphonooxypyruvate | cytosol | 2.6.1.52 | - | -
L-2,4-diaminobutyrate:2-oxoglutarate 4-aminotransferase | L-Glutamate + L-Aspartate4-semialdehyde ⇌ 2-Oxoglutarate + L-2,4-Diaminobutyrate | cytosol | 2.6.1.76 | - | -
L-2,4-diaminobutanoate carboxy-lyase | H+ + L-2,4-Diaminobutyrate → CO2 + 1,3-Propanediamine | cytosol | 4.1.1.86 | - | -

Subsystem: Glycine, serine and threonine metabolism